Organism: Jiella endophytica. Proteins placed by automatic annotation (unreviewed entries).

Sub-pathway: 2-hydroxy-3-oxobutyl phosphate from D-ribulose 5-phosphate
Step 1 of 1: 3,4-dihydroxy-2-butanone-4-phosphate synthase (EC 4.1.99.12). Genes: ribB (E3C22_16220, A0A4Y8RFP9)
  D-ribulose 5-phosphate = (2S)-2-hydroxy-3-oxobutyl phosphate + formate + H(+) [RHEA:18457]

Sub-pathway: 5-amino-6-(D-ribitylamino)uracil from GTP
Step 2 of 4: diaminohydroxyphosphoribosylaminopyrimidine deaminase (EC 3.5.4.26); 5-amino-6-(5-phosphoribosylamino)uracil reductase (EC 1.1.1.193). Genes: ribD (E3C22_16060, A0A4Y8REL2)
  2,5-diamino-6-hydroxy-4-(5-phosphoribosylamino)-pyrimidine + H2O + H(+) = 5-amino-6-(5-phospho-D-ribosylamino)uracil + NH4(+) [RHEA:21868]
  5-amino-6-(5-phospho-D-ribitylamino)uracil + NADP(+) = 5-amino-6-(5-phospho-D-ribosylamino)uracil + NADPH + H(+) [RHEA:17845]

Sub-pathway: riboflavin from 2-hydroxy-3-oxobutyl phosphate and 5-amino-6-(D-ribitylamino)uracil
Step 1 of 2: 6,7-dimethyl-8-ribityllumazine synthase (EC 2.5.1.78). Genes: ribH (E3C22_16070, A0A4Y8RDZ0)
  (2S)-2-hydroxy-3-oxobutyl phosphate + 5-amino-6-(D-ribitylamino)uracil = 6,7-dimethyl-8-(1-D-ribityl)lumazine + phosphate + 2 H2O + H(+) [RHEA:26152]

Pathway: riboflavin biosynthesis (cofactor biosynthesis) in Jiella endophytica.
